# S100a3
Organism: Mus musculus (translated from human by orthology)
Evidence: text mining, prediction, high-throughput screens or automatic expansion of pathway diagrams; not curated as such by hand
Identifier: P62818
Protein name: Protein S100-A3

Text-mined or predicted regulation:
Nfatc2 (Nuclear factor of activated T-cells, cytoplasmic 2) induces transcription of S100a3 [GEREDB; PMID 16500900]